Organism: Pusillimonas noertemannii. Proteins placed by automatic annotation (unreviewed entries).

Member: gamma-glutamyltransferase (EC 2.3.2.2); glutathione gamma-glutamate hydrolase (EC 3.4.19.13). Genes: C7440_0371 (A0A2U1CQ29)
  an N-terminal (5-L-glutamyl)-[peptide] + an alpha-amino acid = 5-L-glutamyl amino acid + an N-terminal L-alpha-aminoacyl-[peptide] [RHEA:23904]
  glutathione + H2O = L-cysteinylglycine + L-glutamate [RHEA:28807]
  an S-substituted glutathione + H2O = an S-substituted L-cysteinylglycine + L-glutamate [RHEA:59468]

Pathway: glutathione metabolism (sulfur metabolism) in Pusillimonas noertemannii.
